Organism: Lonicera japonica
Source: MapMan bin assignment (PLAZA 5.0)

Factor (1):
Lj7A481G48

MapMan bin: Vesicle trafficking > post-Golgi trafficking > vesicle tethering > RAB-GTPase guanyl-nucleotide exchange
Identifier: 22.3.4.3
Parent bin: Vesicle trafficking > post-Golgi trafficking > vesicle tethering
Child terms with annotated genes: Vesicle trafficking > post-Golgi trafficking > vesicle tethering > RAB-GTPase guanyl-nucleotide exchange > RAB-H1 GTPase nucleotide exchange factor (LOT) (1)
